Ribosome - Thioalkalivibrio paradoxus
KEGG pathway tti03010
Organism: Thioalkalivibrio paradoxus (Prokaryotes > Bacteria > other Gammaproteobacteria > Thioalkalivibrio)
Genes are placed on KEGG's reference pathway by orthology. The organism may not use every step.
Class: Genetic Information Processing > Translation

[Genes]
* THITH_02565: 16S ribosomal RNA [K01977]
* THITH_02580: 23S ribosomal RNA [K01980]
* THITH_02585: 5S ribosomal RNA [K01985]
* THITH_07970: 30S ribosomal protein S1 [K02945]
* THITH_14260: 30S ribosomal protein S3 [K02982]
* THITH_14170: 30S ribosomal protein S4 [K02986]
* THITH_14205: 30S ribosomal protein S5 [K02988]
* THITH_03540: 30S ribosomal protein S6 [K02990]
* THITH_14310: 30S ribosomal protein S7 [K02992]
* THITH_14220: 30S ribosomal protein S8 [K02994]
* THITH_03885: 30S ribosomal protein S9 [K02996]
* rpsJ (THITH_14295): 30S ribosomal protein S10 [K02946]
* THITH_14175: 30S ribosomal protein S11 [K02948]
* THITH_14315: 30S ribosomal protein S12 [K02950]
* THITH_14180: 30S ribosomal protein S13 [K02952]
* rpsN (THITH_14225): 30S ribosomal protein S14 [K02954]
* THITH_12890: 30S ribosomal protein S15 [K02956]
* rpsP (THITH_02675): 30S ribosomal protein S16 [K02959]
* THITH_14245: 30S ribosomal protein S17 [K02961]
* rpsR (THITH_03545): 30S ribosomal protein S18 [K02963]
* rpsS (THITH_14270): 30S ribosomal protein S19 [K02965]
* THITH_00935: 30S ribosomal protein S20 [K02968]
* rpsU (THITH_14920): 30S ribosomal protein S21 [K02970]
* THITH_14340: 50S ribosomal protein L1 [K02863]
* THITH_14275: 50S ribosomal protein L2 [K02886]
* THITH_14290: 50S ribosomal protein L3 [K02906]
* rplD (THITH_14285): 50S ribosomal protein L4 [K02926]
* THITH_14230: 50S ribosomal protein L5 [K02931]
* THITH_14215: 50S ribosomal protein L6 [K02933]
* rplI (THITH_03555): 50S ribosomal protein L9 [K02939]
* THITH_14335: 50S ribosomal protein L10 [K02864]
* THITH_14345: 50S ribosomal protein L11 [K02867]
* THITH_14330: 50S ribosomal protein L7/L12 [K02935]
* THITH_03880: 50S ribosomal protein L13 [K02871]
* THITH_14240: 50S ribosomal protein L14 [K02874]
* THITH_14195: 50S ribosomal protein L15 [K02876]
* THITH_14255: 50S ribosomal protein L16 [K02878]
* rplQ (THITH_14160): 50S ribosomal protein L17 [K02879]
* THITH_14210: 50S ribosomal protein L18 [K02881]
* THITH_02690: 50S ribosomal protein L19 [K02884]
* rplT (THITH_06235): 50S ribosomal protein L20 [K02887]
* rplU (THITH_00915): 50S ribosomal protein L21 [K02888]
* THITH_14265: 50S ribosomal protein L22 [K02890]
* THITH_14280: 50S ribosomal protein L23 [K02892]
* rplX (THITH_14235): 50S ribosomal protein L24 [K02895]
* THITH_14775: 50S ribosomal protein L25 [K02897]
* rpmA (THITH_00920): 50S ribosomal protein L27 [K02899]
* rpmB (THITH_00625): 50S ribosomal protein L28 [K02902]
* THITH_14250: 50S ribosomal protein L29 [K02904]
* rpmD (THITH_14200): 50S ribosomal protein L30 [K02907]
* rpmE (THITH_16355): 50S ribosomal protein L31 [K02909]
* rpmF (THITH_07675): 50S ribosomal protein L32 [K02911]
* rpmG (THITH_00620): 50S ribosomal protein L33 [K02913]
* THITH_06230: 50S ribosomal protein L35 [K02916]
* THITH_14185: 50S ribosomal protein L36 [K02919]
